glycolysis III (from glucose) in Hypericibacter adhaerens
Subsystem of Hypericibacter-adhaerens (paromita98/RECONSTRUCTION-OF-GENOME-SCALE-METABOLIC-MODEL), a genome-scale metabolic model of Hypericibacter adhaerens. It holds 42 reactions and 10 genes.

reaction | equation | compartment | EC | gene rule | PMID
ATP:D-glucose 6-phosphotransferase | D-Glucose + ATP → H+ + ADP + D-glucose-6-phosphate | cytosol | 2.7.1.1, 2.7.1.2 | NZ_CP042582_1_3193276_3194184 | -
D-glucose-6-phosphate aldose-ketose-isomerase | D-glucose-6-phosphate ⇌ D-fructose-6-phosphate | cytosol | 5.3.1.9 | NZ_CP042582_1_1429220_1427628 | -
ATP:D-fructose-6-phosphate 1-phosphotransferase | ATP + D-fructose-6-phosphate → H+ + ADP + D-fructose-1,6-bisphosphate | cytosol | 2.7.1.11 | NZ_CP042582_1_4424311_4423241 | -
D-fructose-1,6-bisphosphate D-glyceraldehyde-3-phosphate-lyase (glycerone-phosphate-forming) | D-fructose-1,6-bisphosphate ⇌ Glycerone-phosphate + Glyceraldehyde3-phosphate | cytosol | 4.1.2.13, 4.1.2.7 | - | -
D-glyceraldehyde-3-phosphate aldose-ketose-isomerase | Glyceraldehyde3-phosphate ⇌ Glycerone-phosphate | cytosol | 5.3.1.1 | NZ_CP042582_1_2544143_2543394 | -
Sedoheptulose 1,7-bisphosphate D-glyceraldehyde-3-phosphate-lyase | Sedoheptulose 1,7-bisphosphate ⇌ Glycerone-phosphate + D-Erythrose4-phosphate | cytosol | 4.1.2.13, 4.1.2.7 | - | -
D-Fructose 1-phosphate D-glyceraldehyde-3-phosphate-lyase | D-fructose-1-phosphate ⇌ Glycerone-phosphate + D-Glyceraldehyde | cytosol | 4.1.2.13, 4.1.2.7 | - | -
beta-D-fructose-1,6-bisphosphate D-glyceraldehyde-3-phosphate-lyase (glycerone-phosphate-forming) | 1,6-di-O-phosphonato-beta-D-fructofuranose ⇌ Glycerone-phosphate + Glyceraldehyde3-phosphate | cytosol | 4.1.2.13, 4.1.2.7 | - | -
D-Glyceraldehyde-3-phosphate:NAD+ oxidoreductase(phosphorylating) | Phosphate + NAD + Glyceraldehyde3-phosphate ⇌ H+ + NADH + 1,3-Bisphospho-D-glycerate | cytosol | 1.2.1.12 | NZ_CP042582_1_4393162_4394172 | -
ATP:3-phospho-D-glycerate 1-phosphotransferase | 3-Phosphoglycerate + ATP ⇌ ADP + 1,3-Bisphospho-D-glycerate | cytosol | 2.7.2.3 | NZ_CP042582_1_5305672_5304482 | -
CTP:D-fructose-6-phosphate 1-phosphotransferase | CTP + D-fructose-6-phosphate → H+ + CDP + D-fructose-1,6-bisphosphate | cytosol | 2.7.1.11 | NZ_CP042582_1_4424311_4423241 | -
CTP:pyruvate 2-O-phosphotransferase | H+ + Phosphoenolpyruvate + CDP → Pyruvate + CTP | cytosol | 2.7.1.40 | NZ_CP042582_1_4466086_4467474 | -
CTP:Sedoheptulose 7-phosphate 1-phosphotransferase | CTP + Sedoheptulose7-phosphate → H+ + CDP + Sedoheptulose 1,7-bisphosphate | cytosol | 2.7.1.11 | NZ_CP042582_1_4424311_4423241 | -
CTP:D-Tagatose 6-phosphate 1-phosphotransferase | CTP + D-Tagatose 6-phosphate → H+ + CDP + D-Tagatose 1,6-biphosphate | cytosol | 2.7.1.11 | NZ_CP042582_1_4424311_4423241 | -
CTP:D-fructose-6-phosphate 1-phosphotransferase | CTP + 6-O-phosphonato-beta-D-fructofuranose → H+ + CDP + 1,6-di-O-phosphonato-beta-D-fructofuranose | cytosol | 2.7.1.11 | NZ_CP042582_1_4424311_4423241 | -
UTP:D-fructose-6-phosphate 1-phosphotransferase | UTP + D-fructose-6-phosphate → H+ + UDP + D-fructose-1,6-bisphosphate | cytosol | 2.7.1.11 | NZ_CP042582_1_4424311_4423241 | -
ITP:D-fructose-6-phosphate 1-phosphotransferase | ITP + D-fructose-6-phosphate → H+ + IDP + D-fructose-1,6-bisphosphate | cytosol | 2.7.1.11 | NZ_CP042582_1_4424311_4423241 | -
ITP:pyruvate 2-O-phosphotransferase | H+ + Phosphoenolpyruvate + IDP → Pyruvate + ITP | cytosol | 2.7.1.40 | NZ_CP042582_1_4466086_4467474 | -
ITP:Sedoheptulose 7-phosphate 1-phosphotransferase | ITP + Sedoheptulose7-phosphate → H+ + IDP + Sedoheptulose 1,7-bisphosphate | cytosol | 2.7.1.11 | NZ_CP042582_1_4424311_4423241 | -
ITP:D-Tagatose 6-phosphate 1-phosphotransferase | ITP + D-Tagatose 6-phosphate → H+ + IDP + D-Tagatose 1,6-biphosphate | cytosol | 2.7.1.11 | NZ_CP042582_1_4424311_4423241 | -
ITP:D-fructose-6-phosphate 1-phosphotransferase | ITP + 6-O-phosphonato-beta-D-fructofuranose → H+ + IDP + 1,6-di-O-phosphonato-beta-D-fructofuranose | cytosol | 2.7.1.11 | NZ_CP042582_1_4424311_4423241 | -
beta-D-Glucose 6-phosphate ketol-isomerase | beta-D-Glucose 6-phosphate ⇌ D-fructose-6-phosphate | cytosol | 5.3.1.9 | NZ_CP042582_1_1429220_1427628 | -
alpha-D-Glucose 6-phosphate ketol-isomerase | D-glucose-6-phosphate ⇌ beta-D-Glucose 6-phosphate | cytosol | 5.3.1.9 | NZ_CP042582_1_1429220_1427628 | -
2-phospho-D-glycerate hydro-lyase (phosphoenolpyruvate-forming) | 2-Phospho-D-glycerate ⇌ H2O + Phosphoenolpyruvate | cytosol | 4.2.1.11 | NZ_CP042582_1_2537377_2536100 or NZ_CP042582_1_3350804_3352039 | -
ATP:pyruvate 2-O-phosphotransferase | H+ + ADP + Phosphoenolpyruvate → Pyruvate + ATP | cytosol | 2.7.1.40 | NZ_CP042582_1_4466086_4467474 | -
GTP:pyruvate 2-O-phosphotransferase | H+ + Phosphoenolpyruvate + GDP → Pyruvate + GTP | cytosol | 2.7.1.40 | NZ_CP042582_1_4466086_4467474 | -
UTP:pyruvate 2-O-phosphotransferase | H+ + UDP + Phosphoenolpyruvate → Pyruvate + UTP | cytosol | 2.7.1.40 | NZ_CP042582_1_4466086_4467474 | -
UTP:Sedoheptulose 7-phosphate 1-phosphotransferase | UTP + Sedoheptulose7-phosphate → H+ + UDP + Sedoheptulose 1,7-bisphosphate | cytosol | 2.7.1.11 | NZ_CP042582_1_4424311_4423241 | -
UTP:D-Tagatose 6-phosphate 1-phosphotransferase | UTP + D-Tagatose 6-phosphate → H+ + UDP + D-Tagatose 1,6-biphosphate | cytosol | 2.7.1.11 | NZ_CP042582_1_4424311_4423241 | -
UTP:D-fructose-6-phosphate 1-phosphotransferase | UTP + 6-O-phosphonato-beta-D-fructofuranose → H+ + UDP + 1,6-di-O-phosphonato-beta-D-fructofuranose | cytosol | 2.7.1.11 | NZ_CP042582_1_4424311_4423241 | -
dATP:pyruvate 2-O-phosphotransferase | H+ + Phosphoenolpyruvate + dADP → Pyruvate + dATP | cytosol | 2.7.1.40 | NZ_CP042582_1_4466086_4467474 | -
dGTP:pyruvate 2-O-phosphotransferase | H+ + Phosphoenolpyruvate + dGDP → Pyruvate + dGTP | cytosol | 2.7.1.40 | NZ_CP042582_1_4466086_4467474 | -
NTP:pyruvate O2-phosphotransferase | H+ + Phosphoenolpyruvate + NDP → Pyruvate + NTP | cytosol | 2.7.1.40 | NZ_CP042582_1_4466086_4467474 | -
2,3-bisphospho-D-glycerate 2-phosphohydrolase | H2O + DPG → Phosphate + 2 H+ + 3-Phosphoglycerate | cytosol | 5.4.2.11, 3.1.3.13 | - | -
2-Phospho-D-glycerate 2,3-phosphomutase | 2-Phospho-D-glycerate ⇌ 3-Phosphoglycerate | cytosol | 5.4.2.12 | NZ_CP042582_1_5194472_5195986 | -
ATP:beta-D-glucose 6-phosphotransferase | ATP + beta-D-Glucose → H+ + ADP + beta-D-Glucose 6-phosphate | cytosol | 2.7.1.1, 2.7.1.2 | NZ_CP042582_1_3193276_3194184 | -
ATP:Sedoheptulose 7-phosphate 1-phosphotransferase | ATP + Sedoheptulose7-phosphate → H+ + ADP + Sedoheptulose 1,7-bisphosphate | cytosol | 2.7.1.11 | NZ_CP042582_1_4424311_4423241 | -
ATP:D-tagatose-6-phosphate 1-phosphotransferase | ATP + D-Tagatose 6-phosphate → H+ + ADP + D-Tagatose 1,6-biphosphate | cytosol | 2.7.1.11 | NZ_CP042582_1_4424311_4423241 | -
3-Phospho-D-erythronate hydro-lyase | 3-Phospho-D-erythronate ⇌ H2O + Phosphoenol-4-deoxy-3-tetrulosonate | cytosol | 4.2.1.11 | NZ_CP042582_1_2537377_2536100 or NZ_CP042582_1_3350804_3352039 | -
ATP:alpha-D-glucose 6-phosphotransferase | ATP + ALPHA-D-GLUCOSE → H+ + ADP + 6-O-phosphonato-alpha-D-glucopyranose | cytosol | 2.7.1.1, 2.7.1.2 | NZ_CP042582_1_3193276_3194184 | -
alpha-D-Glucose 6-phosphate ketol-isomerase | 6-O-phosphonato-alpha-D-glucopyranose ⇌ 6-O-phosphonato-beta-D-fructofuranose | cytosol | 5.3.1.9 | NZ_CP042582_1_1429220_1427628 | -
ATP:D-fructose-6-phosphate 1-phosphotransferase | ATP + 6-O-phosphonato-beta-D-fructofuranose → H+ + ADP + 1,6-di-O-phosphonato-beta-D-fructofuranose | cytosol | 2.7.1.11 | NZ_CP042582_1_4424311_4423241 | -

Genes: NZ_CP042582_1_4466086_4467474, NZ_CP042582_1_3193276_3194184, NZ_CP042582_1_2537377_2536100, NZ_CP042582_1_3350804_3352039, NZ_CP042582_1_4424311_4423241, NZ_CP042582_1_1429220_1427628, NZ_CP042582_1_2544143_2543394, NZ_CP042582_1_4393162_4394172, NZ_CP042582_1_5305672_5304482, NZ_CP042582_1_5194472_5195986